Reactions with no subsystem in unclassified Parabacteroides (metagenomic species pangenome msp_0394) (part 3 of 3)
Subsystem of Gut microbiome atlas model msp_0394, a genome-scale metabolic model of unclassified Parabacteroides (metagenomic species pangenome msp_0394). It holds 552 reactions.

374. enoyl-[acyl-carrier-protein] reductase (NADPH) (n-C18:0) (rxn08397), EC 1.3.1.10
   NADPH + H+ + trans-octadec-2-enoyl-[acyl-carrier protein] -> NADP + Octadecanoyl-ACP  (cytosol)

375. enoyl-[acyl-carrier-protein] reductase (NADH) (n-C18:1) (rxn08398), EC 1.3.1.9
   NADH + H+ + trans-3-cis-11-vacceoyl-[acyl-carrier protein] -> NAD + Octadecenoyl-ACP  (cytosol)

376. fatty-acyl-ACP hydrolase (rxn09455), EC 3.1.2.14
   H2O + Octadecenoyl-ACP -> H+ + ACP + octadecenoate  (cytosol)

377. enoyl-[acyl-carrier-protein] reductase (NADPH) (n-C18:1) (rxn08399), EC 1.3.1.10
   NADPH + H+ + trans-3-cis-11-vacceoyl-[acyl-carrier protein] -> NADP + Octadecenoyl-ACP  (cytosol)

378. 3-hydroxyacyl-CoA dehydratase (3-hydroxyoctadecanoyl-CoA) (rxn08413), EC 4.2.1.17
   H2O + (2E)-Octadecenoyl-CoA -> (S)-3-Hydroxyoctadecanoyl-CoA  (cytosol)

379. 3-hydroxyacyl-CoA dehydrogenase (3-oxooctadecanoyl-CoA) (rxn08700), EC 1.1.1.35
   NAD + (S)-3-Hydroxyoctadecanoyl-CoA <-> NADH + H+ + 3-Oxostearoyl-CoA  (cytosol)

380. fatty-acid-CoA ligase (decanoate transport via vectoral Co-A coupling) (rxn08448), EC 6.2.1.3
   ATP + CoA + H+ + Decanoate -> PPi + AMP + Decanoyl-CoA  (cytosol)

381. fatty-acid-CoA ligase (hexanoate transport via vectoral Co-A coupling) (rxn08456), EC 6.2.1.3
   ATP + CoA + H+ + Hexanoate -> PPi + AMP + Hexanoyl-CoA  (cytosol)

382. fatty-acid-CoA ligase (octanoate transport via vectoral Co-A coupling) (rxn08457), EC 6.2.1.3
   ATP + CoA + H+ + octanoate -> PPi + AMP + Octanoyl-CoA  (cytosol)

383. Glycerophosphodiester phosphodiesterase (Glycerophosphoserine) (rxn08668), EC 3.1.4.46
   H2O + Glycerophosphoserine -> L-Serine + Glycerol-3-phosphate  (cytosol)

384. Lysyl-tRNA synthetase (rxn08857), EC 6.1.1.6
   ATP + L-Lysine + H+ + tRNA(Lys) -> PPi + AMP + L-Lysine-tRNA (Lys)  (cytosol)

385. murein L,D-carboxypeptidase (murein5px4p) (periplasm) (rxn08926), EC 3.4.17.13
   H2O + two disacharide linked murein units, pentapeptide crosslinked tetrapeptide (A2pm->D-ala) (middle of chain) <-> Ala-Ala + two disacharide linked murein units, tripeptide crosslinked tetrapeptide (A2pm->D-ala) (middle of chain)  (cytosol)

386. murein L,D-carboxypeptidase (murein5p5p) (periplasm) (rxn08928), EC 3.4.17.13
   H2O + two linked disacharide pentapeptide murein units (uncrosslinked, middle of chain) <-> Ala-Ala + two linked disacharide pentapeptide and tripeptide murein units (uncrosslinked, middle of chain)  (cytosol)

387. murein L,D-carboxypeptidase (murein5px3p) (periplasm) (rxn08930), EC 3.4.17.13
   H2O + two disacharide linked murein units, pentapeptide corsslinked tripeptide (A2pm->A2pm) (middle of chain) <-> Ala-Ala + two disacharide linked murein units, tripeptide crosslinked tripeptide (A2pm->A2pm) (middle of chain)  (cytosol)

388. 5'-nucleotidase (dIMP) (rxn09010), EC 3.1.3.5
   H2O + dIMP -> Phosphate + H+ + Deoxyinosine  (cytosol)

389. nucleoside-triphosphatase (dITP) (rxn09011), EC 3.6.1.15
   H2O + dITP -> Phosphate + H+ + dIDP  (cytosol)

390. nucleoside-triphosphatase (XTP) (rxn09012), EC 3.6.1.15
   H2O + XTP -> Phosphate + H+ + XDP  (cytosol)

391. Nucleoside triphosphate tripolyhydrolase (rxn09016), EC 3.1.5.1
   H2O + GTP -> H+ + Guanosine + Triphosphate  (cytosol)

392. phosphatidylglycerol phosphate phosphatase (n-C14:0) (rxn09101), EC 3.1.3.27
   H2O + Phosphatidylglycerophosphate didodecanoyl -> Phosphate + H+ + Phosphatidylglycerol didodecanoyl  (cytosol)

393. Phospholipase A1 (phosphatidylglycerol, n-C12:0) (periplasm) (rxn09137), EC 3.1.1.32
   H2O + Phosphatidylglycerol didodecanoyl -> H+ + ddca + 2-Acyl-sn-glycero-3-phosphoglycerol dodecanoyl  (cytosol)

394. Lysophospholipase L2 (2-acylglycerophosphoglycerol, n-C12:0) (rxn08845), EC 3.1.1.5
   H2O + 2-Acyl-sn-glycero-3-phosphoglycerol dodecanoyl -> H+ + ddca + Glycerophosphoglycerol  (cytosol)

395. Glycerophosphodiester phosphodiesterase (Glycerophosphoglycerol) (rxn08669), EC 3.1.4.46
   H2O + Glycerophosphoglycerol -> Glycerol-3-phosphate + Glycerol  (cytosol)

396. Phospholipase A2 (phosphatidylglycerol, n-C12:0) (periplasm) (rxn09158), EC 3.1.1.4
   H2O + Phosphatidylglycerol didodecanoyl -> H+ + ddca + 1-Acyl-sn-glycero-3-phosphoglycerol dodecanoyl  (cytosol)

397. Lysophospholipase L1 (2-acylglycerophosphoglycerol, n-C12:0) (periplasm) (rxn08810), EC 3.1.1.5
   H2O + 1-Acyl-sn-glycero-3-phosphoglycerol dodecanoyl -> H+ + ddca + Glycerophosphoglycerol  (cytosol)

398. phosphatidylglycerol phosphate phosphatase (n-C14:0) (rxn09102), EC 3.1.3.27
   H2O + Phosphatidylglycerophosphate ditetradecanoyl -> Phosphate + H+ + Phosphatidylglycerol ditetradecanoyl  (cytosol)

399. Phospholipase A1 (phosphatidylglycerol, n-C14:0) (periplasm) (rxn09138), EC 3.1.1.32
   H2O + Phosphatidylglycerol ditetradecanoyl -> H+ + Myristic acid + 2-Acyl-sn-glycero-3-phosphoglycerol tetradecanoyl  (cytosol)

400. Lysophospholipase L2 (2-acylglycerophosphoglycerol, n-C14:0) (rxn08846), EC 3.1.1.5
   H2O + 2-Acyl-sn-glycero-3-phosphoglycerol tetradecanoyl -> H+ + Glycerophosphoglycerol + Myristic acid  (cytosol)

401. Phospholipase A2 (phosphatidylglycerol, n-C14:0) (periplasm) (rxn09159), EC 3.1.1.4
   H2O + Phosphatidylglycerol ditetradecanoyl -> H+ + Myristic acid + 1-Acyl-sn-glycero-3-phosphoglycerol tetradecanoyl  (cytosol)

402. Lysophospholipase L1 (2-acylglycerophosphoglycerol, n-C14:0) (periplasm) (rxn08811), EC 3.1.1.5
   H2O + 1-Acyl-sn-glycero-3-phosphoglycerol tetradecanoyl -> H+ + Glycerophosphoglycerol + Myristic acid  (cytosol)

403. phosphatidylglycerol phosphate phosphatase (n-C14:1) (rxn09103), EC 3.1.3.27
   H2O + Phosphatidylglycerophosphate ditetradec-7-enoyl -> Phosphate + H+ + Phosphatidylglycerol ditetradec-7-enoyl  (cytosol)

404. Phospholipase A1 (phosphatidylglycerol, n-C14:1) (periplasm) (rxn09139), EC 3.1.1.32
   H2O + Phosphatidylglycerol ditetradec-7-enoyl -> H+ + tetradecenoate + 2-Acyl-sn-glycero-3-phosphoglycerol tetradec-7-enoyl  (cytosol)

405. Lysophospholipase L2 (2-acylglycerophosphoglycerol, n-C14:1) (rxn08847), EC 3.1.1.5
   H2O + 2-Acyl-sn-glycero-3-phosphoglycerol tetradec-7-enoyl -> H+ + Glycerophosphoglycerol + tetradecenoate  (cytosol)

406. Phospholipase A2 (phosphatidylglycerol, n-C14:1) (periplasm) (rxn09160), EC 3.1.1.4
   H2O + Phosphatidylglycerol ditetradec-7-enoyl -> H+ + tetradecenoate + 1-Acyl-sn-glycero-3-phosphoglycerol tetradec-7-enoyl  (cytosol)

407. Lysophospholipase L1 (2-acylglycerophosphoglycerol, n-C14:1) (periplasm) (rxn08812), EC 3.1.1.5
   H2O + 1-Acyl-sn-glycero-3-phosphoglycerol tetradec-7-enoyl -> H+ + Glycerophosphoglycerol + tetradecenoate  (cytosol)

408. phosphatidylglycerol phosphate phosphatase (n-C16:0) (rxn09104), EC 3.1.3.27
   H2O + Phosphatidylglycerophosphate dihexadecanoyl -> Phosphate + H+ + Phosphatidylglycerol dihexadecanoyl  (cytosol)

409. Phospholipase A1 (phosphatidylglycerol, n-C16:0) (periplasm) (rxn09140), EC 3.1.1.32
   H2O + Phosphatidylglycerol dihexadecanoyl -> H+ + Palmitate + 2-Acyl-sn-glycero-3-phosphoglycerol hexadecanoyl  (cytosol)

410. Lysophospholipase L2 (2-acylglycerophosphoglycerol, n-C16:0) (rxn08848), EC 3.1.1.5
   H2O + 2-Acyl-sn-glycero-3-phosphoglycerol hexadecanoyl -> H+ + Palmitate + Glycerophosphoglycerol  (cytosol)

411. Phospholipase A2 (phosphatidylglycerol, n-C16:0) (periplasm) (rxn09161), EC 3.1.1.4
   H2O + Phosphatidylglycerol dihexadecanoyl -> H+ + Palmitate + 1-Acyl-sn-glycero-3-phosphoglycerol hexadecanoyl  (cytosol)

412. Lysophospholipase L1 (2-acylglycerophosphoglycerol, n-C16:0) (periplasm) (rxn08813), EC 3.1.1.5
   H2O + 1-Acyl-sn-glycero-3-phosphoglycerol hexadecanoyl -> H+ + Palmitate + Glycerophosphoglycerol  (cytosol)

413. phosphatidylglycerol phosphate phosphatase (n-C16:1) (rxn09105), EC 3.1.3.27
   H2O + Phosphatidylglycerophosphate dihexadec-9-enoyl -> Phosphate + H+ + Phosphatidylglycerol dihexadec-9-enoyl  (cytosol)

414. Phospholipase A1 (phosphatidylglycerol, n-C16:1) (periplasm) (rxn09141), EC 3.1.1.32
   H2O + Phosphatidylglycerol dihexadec-9-enoyl -> H+ + hexadecenoate + 2-Acyl-sn-glycero-3-phosphoglycerol hexadec-9-enoyl  (cytosol)

415. Lysophospholipase L2 (2-acylglycerophosphoglycerol, n-C16:1) (rxn08849), EC 3.1.1.5
   H2O + 2-Acyl-sn-glycero-3-phosphoglycerol hexadec-9-enoyl -> H+ + Glycerophosphoglycerol + hexadecenoate  (cytosol)

416. Phospholipase A2 (phosphatidylglycerol, n-C16:1) (periplasm) (rxn09162), EC 3.1.1.4
   H2O + Phosphatidylglycerol dihexadec-9-enoyl -> H+ + hexadecenoate + 1-Acyl-sn-glycero-3-phosphoglycerol hexadec-9-enoyl  (cytosol)

417. Lysophospholipase L1 (2-acylglycerophosphoglycerol, n-C16:1) (periplasm) (rxn08814), EC 3.1.1.5
   H2O + 1-Acyl-sn-glycero-3-phosphoglycerol hexadec-9-enoyl -> H+ + Glycerophosphoglycerol + hexadecenoate  (cytosol)

418. phosphatidylglycerol phosphate phosphatase (n-C18:0) (rxn09106), EC 3.1.3.27
   H2O + Phosphatidylglycerophosphate dioctadecanoyl -> Phosphate + H+ + Phosphatidylglycerol dioctadecanoyl  (cytosol)

419. Phospholipase A1 (phosphatidylglycerol, n-C18:0) (periplasm) (rxn09142), EC 3.1.1.32
   H2O + Phosphatidylglycerol dioctadecanoyl -> H+ + ocdca + 2-Acyl-sn-glycero-3-phosphoglycerol octadecanoyl  (cytosol)

420. Lysophospholipase L2 (2-acylglycerophosphoglycerol, n-C18:0) (rxn08850), EC 3.1.1.5
   H2O + 2-Acyl-sn-glycero-3-phosphoglycerol octadecanoyl -> H+ + ocdca + Glycerophosphoglycerol  (cytosol)

421. Phospholipase A2 (phosphatidylglycerol, n-C18:0) (periplasm) (rxn09163), EC 3.1.1.4
   H2O + Phosphatidylglycerol dioctadecanoyl -> H+ + ocdca + 1-Acyl-sn-glycero-3-phosphoglycerol octadecanoyl  (cytosol)

422. Lysophospholipase L1 (2-acylglycerophosphoglycerol, n-C18:0) (periplasm) (rxn08815), EC 3.1.1.5
   H2O + 1-Acyl-sn-glycero-3-phosphoglycerol octadecanoyl -> H+ + ocdca + Glycerophosphoglycerol  (cytosol)

423. phosphatidylglycerol phosphate phosphatase (n-C18:1) (rxn09107), EC 3.1.3.27
   H2O + Phosphatidylglycerophosphate dioctadec-11-enoyl -> Phosphate + H+ + Phosphatidylglycerol dioctadec-11-enoyl  (cytosol)

424. Phospholipase A1 (phosphatidylglycerol, n-C18:1) (periplasm) (rxn09143), EC 3.1.1.32
   H2O + Phosphatidylglycerol dioctadec-11-enoyl -> H+ + octadecenoate + 2-Acyl-sn-glycero-3-phosphoglycerol octadec-11-enoyl  (cytosol)

425. Lysophospholipase L2 (2-acylglycerophosphoglycerol, n-C18:1) (rxn08851), EC 3.1.1.5
   H2O + 2-Acyl-sn-glycero-3-phosphoglycerol octadec-11-enoyl -> H+ + Glycerophosphoglycerol + octadecenoate  (cytosol)

426. Phospholipase A2 (phosphatidylglycerol, n-C18:1) (periplasm) (rxn09164), EC 3.1.1.4
   H2O + Phosphatidylglycerol dioctadec-11-enoyl -> H+ + octadecenoate + 1-Acyl-sn-glycero-3-phosphoglycerol octadec-11-enoyl  (cytosol)

427. Lysophospholipase L1 (2-acylglycerophosphoglycerol, n-C18:1) (periplasm) (rxn08816), EC 3.1.1.5
   H2O + 1-Acyl-sn-glycero-3-phosphoglycerol octadec-11-enoyl -> H+ + Glycerophosphoglycerol + octadecenoate  (cytosol)

428. polyphosphate kinase (rxn09176), EC 2.7.4.1
   ATP + Phosphate + H+ <-> ADP + PPi  (cytosol)

429. UDP-N-acetyl-D-glucosamine pyrophosphohydrolase (periplasm) (rxn09341), EC 3.6.1.45
   H2O + UDP-N-acetylglucosamine -> UMP + N-Acetyl-D-glucosamine1-phosphate  (cytosol)

430. N-acetyl-D-glucosamine 1-phosphatase (periplasm) (rxn08038), EC 3.1.3.10
   H2O + N-Acetyl-D-glucosamine1-phosphate -> Phosphate + H+ + N-Acetyl-D-glucosamine  (cytosol)

431. ATP:N-acetyl-D-glucosamine 1-phosphotransferase (rxn13990), EC 2.7.1.162
   ATP + N-Acetyl-D-glucosamine <-> ADP + N-Acetyl-D-glucosamine1-phosphate  (cytosol)

432. UDPgalactose pyrophosphohydrolase (rxn09348), EC 3.6.1.45
   H2O + UDP-galactose -> UMP + D-Galactose 1-phosphate  (cytosol)

433. D-galactose 1-phosphatase (rxn08571), EC 3.1.3.10
   H2O + D-Galactose 1-phosphate -> Phosphate + H+ + Galactose  (cytosol)

434. UDP-D-glucuronate pyrophosphohydrolase (periplasm) (rxn09355), EC 3.6.1.45
   H2O + UDPglucuronate -> UMP + D-Glucuronate 1-phosphate  (cytosol)

435. 1,4-alpha-glucan branching enzyme (rxn09399), EC 2.4.1.18
   Amylose <-> Glycogen  (cytosol)

436. cpd00155 phosphorylase (rxn05740), EC 2.4.1.1
   Phosphate + H+ + Glycogen <-> Glucose-1-phosphate + glycogen(n-1)  (cytosol)

437. glycogen phosphorylase (rxn10363), EC 2.4.1.1
   Phosphate + H+ + branching glycogen <-> Glucose-1-phosphate + glycogen(n-1)branch  (cytosol)

438. glycogen synthase (ADPGlc) (rxn08615), EC 2.4.1.21
   ADPglucose + glycogen(n-1) <-> ADP + Glycogen  (cytosol)

439. 1,4-alpha-glucan branching enzyme (glycogen -> bglycogen) (rxn08605), EC 2.4.1.18
   Glycogen <-> branching glycogen  (cytosol)

440. glycogen synthase (UDPGlc) (rxn09398), EC 2.4.1.11
   UDP-glucose + glycogen(n-1) <-> UDP + Glycogen  (cytosol)

441. glutamate-5-semialdehyde dehydrogenase (rxn09412), EC 1.2.1.41
   NADH + L-Glutamyl 5-phosphate <-> NAD + Phosphate + L-Glutamate5-semialdehyde  (cytosol)

442. fatty-acid--CoA ligase (n-C26:0), peroxisomal (rxn09445), EC 6.2.1.3
   ATP + CoA + H+ + hexacosanoate -> PPi + AMP + Hexacosanoyl-CoA  (cytosol)

443. fatty-acid--CoA ligase (n-C24:0), peroxisomal (rxn09446), EC 6.2.1.3
   ATP + CoA + H+ + tetracosanoate -> PPi + AMP + Lignoceroyl-CoA  (cytosol)

444. fatty-acyl-ACP hydrolase (rxn09454), EC 3.1.2.14
   H2O + Octadecynoyl-ACP -> H+ + ACP + octadecynoate  (cytosol)

445. fatty-acid--CoA ligase (octadecynoate) (rxn09447), EC 6.2.1.3
   ATP + CoA + H+ + octadecynoate -> PPi + AMP + Octadecynoyl-CoA  (cytosol)

446. 3-hydroxyacyl-CoA dehydrogenase (3-oxohexacosyl-CoA), peroxisomal (rxn09461), EC 1.1.1.35
   NADH + H+ + 3-Oxohexacosyl-CoA -> NAD + (S)-3-Hydroxyhexacosyl-CoA  (cytosol)

447. 3-hydroxyacyl-CoA dehydratase (3-hydroxyhexacosyl-CoA), peroxisomal (rxn09473), EC 4.2.1.17
   H2O + trans-Hexacos-2-enoyl-CoA <-> (S)-3-Hydroxyhexacosyl-CoA  (cytosol)

448. nucleoside-triphosphatase (dGTP) (rxn09516), EC 3.6.1.15
   H2O + dGTP -> Phosphate + H+ + dGDP  (cytosol)

449. biotin synthase (rxn09531), EC 2.8.1.6
   S + Dethiobiotin -> 2 H+ + BIOT  (cytosol)

450. C-3 sterol dehydrogenase (zymosterol) (rxn09625), EC 5.3.3.1
   NAD + zymosterol intermediate 1 <-> NADH + CO2 + zymosterol intermediate 2  (cytosol)

451. C-3 sterol dehydrogenase (4-methylzymosterol) (rxn09626), EC 5.3.3.1
   NAD + intermediate-methylzymosterol-I <-> NADH + CO2 + intermediate-methylzymosterol-II  (cytosol)

452. 4-amino-5-hydroxymethyl-2-methylpyrimidine synthetase (rxn09633)
   AIR -> Phosphate + Glycolaldehyde + Toxopyrimidine  (cytosol)

453. cytosine 5-methyltransferase (rxn09888), EC 2.1.1.37
   S-Adenosyl-L-methionine + Cytosine -> S-Adenosyl-homocysteine + H+ + 5-Methylcytosine  (cytosol)

454. dihydroxy-acid dehydratase (2,3-dihydroxy-3-methylpentanoate) (rxn09889), EC 4.2.1.9
   2,3-Dihydroxy-3-methylvalerate -> H2O + (R)-2-Oxo-3-methylpentanoate  (cytosol)

455. alpha-amylase (rxn09952), EC 3.2.1.1
   Starch <-> Dextrin  (cytosol)

456. alpha-N-arabinofuranosidase (rxn09988), EC 3.2.1.55
   2 H2O + Arabinan <-> 3 L-Arabinose  (cytosol)

457. Salicin 6-phosphate glucohydrolase (rxn09992), EC 3.2.1.86
   H2O + Salicin-6P -> D-glucose-6-phosphate + Saligenin  (cytosol)

458. xylan 1,4-beta-xylosidase (rxn09995), EC 3.2.1.37
   H2O + 1,4-beta-D-Xylan <-> Xylose  (cytosol)

459. fatty-acid--CoA ligase (Iso-C16:1) (rxn10019), EC 6.2.1.3
   ATP + CoA + Fatty acid (Iso-C16:1) -> PPi + AMP + Iso-C16:1 CoA  (cytosol)

460. fatty-acid--CoA ligase (anteiso-C17:1) (rxn10020), EC 6.2.1.3
   ATP + CoA + Fatty acid (Anteiso-C17:1) -> PPi + AMP + Anteiso-C17:1 CoA  (cytosol)

461. fatty-acid--CoA ligase (Iso-C17:1) (rxn10021), EC 6.2.1.3
   ATP + CoA + Fatty acid (Iso-C17:1) -> PPi + AMP + Iso-C17:1 CoA  (cytosol)

462. dCMP deaminase (CMP) (rxn10054), EC 3.5.4.12
   H2O + CMP + H+ -> NH3 + UMP  (cytosol)

463. NAD kinase (GTP) (rxn10056), EC 2.7.1.23
   NAD + GTP -> NADP + GDP  (cytosol)

464. NAD kinase (dGTP) (rxn10058), EC 2.7.1.23
   NAD + dGTP -> NADP + dGDP  (cytosol)

465. NAD kinase (dTTP) (rxn10060), EC 2.7.1.23
   NAD + TTP -> NADP + dTDP  (cytosol)

466. cob(I)alamin adenosyltransferase (rxn10091), EC 2.5.1.17
   H2O + ATP + Cbl <-> Phosphate + PPi + Calomide  (cytosol)

467. Phosphatidylglycerol phosphate phosphatase (Ecoli) (rxn10107), EC 3.1.3.27
   H2O + Phosphatidylglycerophosphate -> Phosphate + H+ + Phospatidylglycerol (Ecoli)  (cytosol)

468. CDP-glycerol:poly(glycerophosphate) glycerophosphotransferase (rxn10192), EC 2.7.8.12
   45 CDPglycerol + N-Acetyl-beta-D-mannosaminyl-1,4-N-acetyl-D- glucosaminyldiphosphoundecaprenol -> 45 CMP + Prenol-45n teichoic acid  (cytosol)

469. Poly(glycerol-phosphate) alpha-glucosyltransferase (rxn10193), EC 2.4.1.52
   45 UDP-glucose + Prenol-45n teichoic acid -> 45 UDP + Prenol-45n teichoic acid-glucose substituted  (cytosol)

470. isoheptadecanoyl-phosphatidylserine decarboxylase (rxn10232), EC 4.1.1.65
   CO2 + Diisoheptadecanoylphosphatidylethanolamine -> 2 H+ + Diisoheptadecanoylphosphatidylserine  (cytosol)

471. anteisoheptadecanoyl-phosphatidylserine decarboxylase (rxn10233), EC 4.1.1.65
   CO2 + Dianteisoheptadecanoylphosphatidylethanolamine -> 2 H+ + Dianteisoheptadecanoylphosphatidylserine  (cytosol)

472. isotetradecanoyl-phosphatidylserine decarboxylase (rxn10234), EC 4.1.1.65
   CO2 + Diisotetradecanoylphosphatidylethanolamine -> 2 H+ + Diisotetradecanoylphosphatidylserine  (cytosol)

473. isopentadecanoyl-phosphatidylserine decarboxylase (rxn10235), EC 4.1.1.65
   CO2 + Diisopentadecanoylphosphatidylethanolamine -> 2 H+ + Diisopentadecanoylphosphatidylserine  (cytosol)

474. anteisopentadecanoyl-phosphatidylserine decarboxylase (rxn10236), EC 4.1.1.65
   CO2 + Dianteisopentadecanoylphosphatidylethanolamine -> 2 H+ + Dianteisopentadecanoylphosphatidylserine  (cytosol)

475. isohexadecanoyl-phosphatidylserine decarboxylase (rxn10237), EC 4.1.1.65
   CO2 + Diisohexadecanoylphosphatidylethanolamine -> 2 H+ + Diisohexadecanoylphosphatidylserine  (cytosol)

476. isoheptadecanoyl-Phosphatidylglycerophosphate phosphohydrolase (rxn10265), EC 3.1.3.27
   H2O + Diisoheptadecanoylphosphatidylglycerophosphate -> Phosphate + H+ + Diisoheptadecanoylphosphatidylglycerol  (cytosol)

477. anteisoheptadecanoyl-Phosphatidylglycerophosphate phosphohydrolase (rxn10266), EC 3.1.3.27
   H2O + Dianteisoheptadecanoylphosphatidylglycerophosphate -> Phosphate + H+ + Dianteisoheptadecanoylphosphatidylglycerol  (cytosol)

478. isotetradecanoyl-Phosphatidylglycerophosphate phosphohydrolase (rxn10267), EC 3.1.3.27
   H2O + Diisotetradecanoylphosphatidylglycerophosphate -> Phosphate + H+ + Diisotetradecanoylphosphatidylglycerol  (cytosol)

479. isopentadecanoyl-Phosphatidylglycerophosphate phosphohydrolase (rxn10268), EC 3.1.3.27
   H2O + Diisopentadecanoylphosphatidylglycerophosphate -> Phosphate + H+ + Diisopentadecanoylphosphatidylglycerol  (cytosol)

480. anteisopentadecanoyl-Phosphatidylglycerophosphate phosphohydrolase (rxn10269), EC 3.1.3.27
   H2O + Dianteisopentadecanoylphosphatidylglycerophosphate -> Phosphate + H+ + Dianteisopentadecanoylphosphatidylglycerol  (cytosol)

481. isohexadecanoyl-Phosphatidylglycerophosphate phosphohydrolase (rxn10270), EC 3.1.3.27
   H2O + Diisohexadecanoylphosphatidylglycerophosphate -> Phosphate + H+ + Diisohexadecanoylphosphatidylglycerol  (cytosol)

482. palmitoyl-lipoteichoic acid synthesis (n=24), linked, unsubstituted (rxn10289), EC 2.7.8.12
   24 CDPglycerol + Diglucosyl-1,2 dipalmitoylglycerol -> 24 CMP + Palmitoyllipoteichoic acid (n=24), linked, unsubstituted  (cytosol)

483. palmitoyl-lipoteichoic acid synthesis (n=24), linked, glucose substituted (rxn10298), EC 2.4.1.52
   24 UDP-glucose + Palmitoyllipoteichoic acid (n=24), linked, unsubstituted -> 24 UDP + Palmitoyllipoteichoic acid (n=24), linked, glucose substituted  (cytosol)

484. myristoyl-lipoteichoic acid synthesis (n=24), linked, unsubstituted (rxn10290), EC 2.7.8.12
   24 CDPglycerol + Diglucosyl-1,2 dimyristoylglycerol -> 24 CMP + Myristoyllipoteichoic acid (n=24), linked, unsubstituted  (cytosol)

485. myristoyl-lipoteichoic acid synthesis (n=24), linked, glucose substituted (rxn10299), EC 2.4.1.52
   24 UDP-glucose + Myristoyllipoteichoic acid (n=24), linked, unsubstituted -> 24 UDP + Myristoyllipoteichoic acid (n=24), linked, glucose substituted  (cytosol)

486. stearoyl-lipoteichoic acid synthesis (n=24), linked, unsubstituted (rxn10291), EC 2.7.8.12
   24 CDPglycerol + Diglucosyl-1,2 distearoylglycerol -> 24 CMP + Stearoyllipoteichoic acid (n=24), linked, unsubstituted  (cytosol)

487. stearoyl-lipoteichoic acid synthesis (n=24), linked, glucose substituted (rxn10300), EC 2.4.1.52
   24 UDP-glucose + Stearoyllipoteichoic acid (n=24), linked, unsubstituted -> 24 UDP + Stearoyllipoteichoic acid (n=24), linked, glucose substituted  (cytosol)

488. isoheptadecanoyl-lipoteichoic acid synthesis (n=24), linked, unsubstituted (rxn10292), EC 2.7.8.12
   24 CDPglycerol + Diglucosyl-1,2 diisoheptadecanoylglycerol -> 24 CMP + Isoheptadecanoyllipoteichoic acid (n=24), linked, unsubstituted  (cytosol)

489. isoheptadecanoyl-lipoteichoic acid synthesis (n=24), linked, glucose substituted (rxn10301), EC 2.4.1.52
   24 UDP-glucose + Isoheptadecanoyllipoteichoic acid (n=24), linked, unsubstituted -> 24 UDP + Isoheptadecanoyllipoteichoic acid (n=24), linked, glucose substituted  (cytosol)

490. anteisoheptadecanoyl-lipoteichoic acid synthesis (n=24), linked, unsubstituted (rxn10293), EC 2.7.8.12
   24 CDPglycerol + Diglucosyl-1,2 dianteisoheptadecanoylglycerol -> 24 CMP + Anteisoheptadecanoyllipoteichoic acid (n=24), linked, unsubstituted  (cytosol)

491. anteisoheptadecanoyl-lipoteichoic acid synthesis (n=24), linked, glucose substituted (rxn10302), EC 2.4.1.52
   24 UDP-glucose + Anteisoheptadecanoyllipoteichoic acid (n=24), linked, unsubstituted -> 24 UDP + Anteisoheptadecanoyllipoteichoic acid (n=24), linked, glucose substituted  (cytosol)

492. isotetradecanoyl-lipoteichoic acid synthesis (n=24), linked, unsubstituted (rxn10294), EC 2.7.8.12
   24 CDPglycerol + Diglucosyl-1,2 diisotetradecanoylglycerol -> 24 CMP + Isotetradecanoyllipoteichoic acid (n=24), linked, unsubstituted  (cytosol)

493. isotetradecanoyl-lipoteichoic acid synthesis (n=24), linked, glucose substituted (rxn10303), EC 2.4.1.52
   24 UDP-glucose + Isotetradecanoyllipoteichoic acid (n=24), linked, unsubstituted -> 24 UDP + Isotetradecanoyllipoteichoic acid (n=24), linked, glucose substituted  (cytosol)

494. isopentadecanoyl-lipoteichoic acid synthesis (n=24), linked, unsubstituted (rxn10295), EC 2.7.8.12
   24 CDPglycerol + Diglucosyl-1,2 diisopentadecanoylglycerol -> 24 CMP + Isopentadecanoyllipoteichoic acid (n=24), linked, unsubstituted  (cytosol)

495. isopentadecanoyl-lipoteichoic acid synthesis (n=24), linked, glucose substituted (rxn10304), EC 2.4.1.52
   24 UDP-glucose + Isopentadecanoyllipoteichoic acid (n=24), linked, unsubstituted -> 24 UDP + Isopentadecanoyllipoteichoic acid (n=24), linked, glucose substituted  (cytosol)

496. anteisopentadecanoyl-lipoteichoic acid synthesis (n=24), linked, unsubstituted (rxn10296), EC 2.7.8.12
   24 CDPglycerol + Diglucosyl-1,2 dianteisopentadecanoylglycerol -> 24 CMP + Anteisopentadecanoyllipoteichoic acid (n=24), linked, unsubstituted  (cytosol)

497. anteisopentadecanoyl-lipoteichoic acid synthesis (n=24), linked, glucose substituted (rxn10305), EC 2.4.1.52
   24 UDP-glucose + Anteisopentadecanoyllipoteichoic acid (n=24), linked, unsubstituted -> 24 UDP + Anteisopentadecanoyllipoteichoic acid (n=24), linked, glucose substituted  (cytosol)

498. isohexadecanoyl-lipoteichoic acid synthesis (n=24), linked, unsubstituted (rxn10297), EC 2.7.8.12
   24 CDPglycerol + Diglucosyl-1,2 diisohexadecanoylglycerol -> 24 CMP + Isohexadecanoyllipoteichoic acid (n=24), linked, unsubstituted  (cytosol)

499. isohexadecanoyl-lipoteichoic acid synthesis (n=24), linked, glucose substituted (rxn10306), EC 2.4.1.52
   24 UDP-glucose + Isohexadecanoyllipoteichoic acid (n=24), linked, unsubstituted -> 24 UDP + Isohexadecanoyllipoteichoic acid (n=24), linked, glucose substituted  (cytosol)

500. fatty-acid--CoA ligase (Iso-C14:0) (rxn10404), EC 6.2.1.3
   ATP + CoA + H+ + fa1 -> PPi + AMP + Iso-C14:0 CoA  (cytosol)

501. fatty-acid--CoA ligase (anteiso-C15:0) (rxn10405), EC 6.2.1.3
   ATP + CoA + H+ + fa4 -> PPi + AMP + Anteiso-C15:0 CoA  (cytosol)

502. fatty-acid--CoA ligase (Iso-C15:0) (rxn10406), EC 6.2.1.3
   ATP + CoA + H+ + fa3 -> PPi + AMP + Iso-C15:0 CoA  (cytosol)

503. fatty-acid--CoA ligase (Iso-C16:0) (rxn10407), EC 6.2.1.3
   ATP + CoA + H+ + fa6 -> PPi + AMP + Iso-C16:0 CoA  (cytosol)

504. fatty-acid--CoA ligase (anteiso-C17:0) (rxn10408), EC 6.2.1.3
   ATP + CoA + H+ + fa12 -> PPi + AMP + Anteiso-C17:0 CoA  (cytosol)

505. fatty-acid--CoA ligase (Iso-C17:0) (rxn10409), EC 6.2.1.3
   ATP + CoA + H+ + fa11 -> PPi + AMP + Iso-C17:0 CoA  (cytosol)

506. S-Adenosyl-L-methionine:tRNA (guanine-N1-)-methyltransferase (rxn11548), EC 2.1.1.31
   S-Adenosyl-L-methionine + tRNA guanine -> S-Adenosyl-homocysteine + H+ + tRNA containing N1-methylguanine  (cytosol)

507. S-Adenosyl-L-methionine:tRNA (guanine-N7-)-methyltransferase (rxn11550), EC 2.1.1.33
   S-Adenosyl-L-methionine + tRNA guanine -> S-Adenosyl-homocysteine + tRNA containing N7-methylguanine  (cytosol)

508. S-Adenosyl-L-methionine:tRNA (guanosine-2'-O-)-methyltransferase (rxn11564), EC 2.1.1.34
   S-Adenosyl-L-methionine + tRNA guanine -> S-Adenosyl-homocysteine + H+ + tRNA containing 2'-O-methylguanosine  (cytosol)

509. rxn11599, EC 3.5.2.6
   H2O + Penicillin G -> H+ + Benzylpenicilloic acid  (cytosol)

510. 4-(phosphonooxy)threonine:NAD oxidoreductase (rxn11663), EC 1.1.1.262
   NAD + 4-(Phosphonooxy)-threonine <-> NADH + CO2 + 3-Amino-2-oxopropyl phosphate  (cytosol)

511. Plasmenylcholine 2-acylhydrolase (rxn11977), EC 3.1.1.4
   H2O + Plasmenylcholine -> Carboxylic acid + H+ + 1-Alkenylglycerophosphocholine  (cytosol)

512. ferrochelatase (rxn12218)
   Fe2+ + Protoporphyrin <-> Heme + 2 H+  (cytosol)

513. Gly-Cys aminopeptidase (rxn12844), EC 3.4.11.2
   H2O + Gly-Cys -> Glycine + L-Cysteine  (cytosol)

514. Gly-Leu aminopeptidase (rxn12845), EC 3.4.11.2
   H2O + Gly-Leu -> Glycine + L-Leucine  (cytosol)

515. Gly-Phe aminopeptidase (rxn12846), EC 3.4.11.2
   H2O + Gly-Phe -> Glycine + L-Phenylalanine  (cytosol)

516. Gly-Try aminopeptidase (rxn12847), EC 3.4.11.2
   H2O + Gly-Tyr -> Glycine + L-Tyrosine  (cytosol)

517. 3-Hydroxybutyryl-CoA-hydratase (rxn13420)
   H2O + Crotonyl-CoA <-> 3-Hydroxybutyryl-CoA  (cytosol)

518. 3-Hydroxybutyryl-CoA-reductase (rxn13421)
   NAD + 3-Hydroxybutyryl-CoA <-> NADH + H+ + Acetoacetyl-CoA  (cytosol)

519. ferredoxin-NADP reductase (rxn13705), EC 1.18.1.2
   NADP + H+ + ferrodoxin (reduced form 4:2) <-> NADPH + ferrodoxin (oxidized form 4:2)  (cytosol)

520. Spermidine dehydrogenase (rxn13906)
   4-Aminobutanal + 1,3-Propanediamine + FADH2 -> H2O + FAD + Spermidine  (cytosol)

521. Peptidoglycan subunit synthesis (rxn13936)
   2 Undecaprenyl-diphospho-N-acetylmuramoyl--N-acetylglucosamine-L-ala-D-glu-meso-2-6-diaminopimeloyl-D-ala-D-ala -> 2 H+ + 2 Bactoprenyl diphosphate + two linked disacharide pentapeptide murein units (uncrosslinked, middle of chain)  (cytosol)

522. ATP:N-acetyl-D-hexosamine 1-phosphotransferase (rxn14093), EC 2.7.1.162
   ATP + N-Acetyl-D-hexosamine <-> ADP + N-Acetyl-alpha-D-hexosamine 1-phosphate  (cytosol)

523. [enzyme]-S-sulfanylcysteine:tRNA-uridine sulfurtransferase(ATP-hydrolysing) (rxn14132), EC 2.8.1.4
   ATP + tRNA uridine + C15812 <-> PPi + AMP + C15811 + tRNA containing s2U  (cytosol)

524. cyclic bis(3->5')diguanylate 3-guanylylhydrolase (rxn14146), EC 3.1.4.52
   H2O + cdiGMP <-> 5'-Phosphoguanylyl(3'->5')guanosine  (cytosol)

525. D-gluconate:NADP+ 2-oxidoreductase (rxn14160), EC 1.1.1.215
   NADPH + H+ + 2-Keto-D-gluconic acid -> NADP + GLCN  (cytosol)

526. GDP-mannose: D-fructose-6-phosphate 2-alpha-D-mannosyltransferase (rxn14357), EC 2.4.1.246
   GDP + Mannosylfructose 6-phosphate -> D-fructose-6-phosphate + GDP-mannose  (cytosol)

527. N-acyl-L-homoserine-lactone lactonohydrolase (rxn14399), EC 3.1.1.81
   H2O + N-Acyl-L-homoserine lactone <-> N-Acyl-L-homoserine  (cytosol)

528. ATP:[protein]-L-tyrosine O-phosphotransferase (receptor-type) (rxn06181), EC 2.7.10.1, 2.7.10.2, 2.7.12.1, 2.7.12.2
   ATP + Protein tyrosine -> ADP + Protein tyrosine phosphate  (cytosol)

529. Protein-tyrosine-phosphate phosphohydrolase (rxn06182), EC 3.1.3.48
   H2O + Protein tyrosine phosphate -> Phosphate + H+ + Protein tyrosine  (cytosol)

530. 1-tetradecanoyl-sn-glycerol 3-phosphate O-acyltransferase (n-C12:0) (rxn08083), EC 2.3.1.51
   Dodecanoyl-ACP + 1-dodecanoyl-sn-glycerol 3-phosphate -> ACP + 1,2-didodecanoyl-sn-glycerol 3-phosphate  (cytosol)

531. Phosphatidate phosphatase (n-C12:0) (rxn09062), EC 3.1.3.4
   H2O + 1,2-didodecanoyl-sn-glycerol 3-phosphate -> Phosphate + H+ + 1,2-Diacyl-sn-glycerol didodecanoyl  (cytosol)

532. diacylglycerol kinase (n-C12:0) (rxn08294), EC 2.7.1.107
   ATP + 1,2-Diacyl-sn-glycerol didodecanoyl -> ADP + 1,2-didodecanoyl-sn-glycerol 3-phosphate  (cytosol)

533. Phospholipase A1 (phosphatidate, n-C12:0) (periplasm) (rxn09123), EC 3.1.1.32
   H2O + 1,2-didodecanoyl-sn-glycerol 3-phosphate -> H+ + ddca + 2-dodecanoyl-sn-glycerol 3-phosphate  (cytosol)

534. Lysophospholipase L2 (2-acylglycerophosphotidate, n-C12:0) (rxn08817), EC 3.1.1.5
   H2O + 2-dodecanoyl-sn-glycerol 3-phosphate -> H+ + Glycerol-3-phosphate + ddca  (cytosol)

535. Phospholipase A2 (phosphatidate, n-C12:0) (periplasm) (rxn09144), EC 3.1.1.4
   H2O + 1,2-didodecanoyl-sn-glycerol 3-phosphate -> H+ + ddca + 1-dodecanoyl-sn-glycerol 3-phosphate  (cytosol)

536. Lysophospholipase L1 (2-acylglycerophosphotidate, n-C12:0) (periplasm) (rxn08796), EC 3.1.1.5
   H2O + 1-dodecanoyl-sn-glycerol 3-phosphate -> H+ + Glycerol-3-phosphate + ddca  (cytosol)

537. 1-tetradecanoyl-sn-glycerol 3-phosphate O-acyltransferase (n-C14:0) (rxn08084), EC 2.3.1.51
   Myristoyl-ACP + 1-tetradecanoyl-sn-glycerol 3-phosphate -> ACP + 1,2-ditetradecanoyl-sn-glycerol 3-phosphate  (cytosol)

538. Phosphatidate phosphatase (n-C14:0) (rxn09063), EC 3.1.3.4
   H2O + 1,2-ditetradecanoyl-sn-glycerol 3-phosphate -> Phosphate + H+ + 1,2-Diacyl-sn-glycerol ditetradecanoyl  (cytosol)

539. diacylglycerol kinase (n-C14:0) (rxn08295), EC 2.7.1.107
   ATP + 1,2-Diacyl-sn-glycerol ditetradecanoyl -> ADP + 1,2-ditetradecanoyl-sn-glycerol 3-phosphate  (cytosol)

540. Phospholipase A1 (phosphatidate, n-C14:0) (periplasm) (rxn09124), EC 3.1.1.32
   H2O + 1,2-ditetradecanoyl-sn-glycerol 3-phosphate -> H+ + Myristic acid + 2-tetradecanoyl-sn-glycerol 3-phosphate  (cytosol)

541. Lysophospholipase L2 (2-acylglycerophosphotidate, n-C14:0) (rxn08818), EC 3.1.1.5
   H2O + 2-tetradecanoyl-sn-glycerol 3-phosphate -> H+ + Glycerol-3-phosphate + Myristic acid  (cytosol)

542. Phospholipase A2 (phosphatidate, n-C14:0) (periplasm) (rxn09145), EC 3.1.1.4
   H2O + 1,2-ditetradecanoyl-sn-glycerol 3-phosphate -> H+ + Myristic acid + 1-tetradecanoyl-sn-glycerol 3-phosphate  (cytosol)

543. Lysophospholipase L1 (2-acylglycerophosphotidate, n-C14:0) (periplasm) (rxn08797), EC 3.1.1.5
   H2O + 1-tetradecanoyl-sn-glycerol 3-phosphate -> H+ + Glycerol-3-phosphate + Myristic acid  (cytosol)

544. myristoyl-1-acylglycerol-3-phosphate O-acyltransferase (rxn10212), EC 2.3.1.51
   Myristoyl-CoA + 1-tetradecanoyl-sn-glycerol 3-phosphate -> CoA + 1,2-ditetradecanoyl-sn-glycerol 3-phosphate  (cytosol)

545. 1-hexadecanoyl-sn-glycerol 3-phosphate O-acyltransferase (n-C16:0) (rxn08086), EC 2.3.1.51
   Palmitoyl-ACP + 1-hexadecanoyl-sn-glycerol 3-phosphate -> ACP + 1,2-dihexadecanoyl-sn-glycerol 3-phosphate  (cytosol)

546. Phosphatidate phosphatase (n-C16:0) (rxn09065), EC 3.1.3.4
   H2O + 1,2-dihexadecanoyl-sn-glycerol 3-phosphate -> Phosphate + H+ + 1,2-Diacyl-sn-glycerol dihexadecanoyl  (cytosol)

547. diacylglycerol kinase (n-C16:0) (rxn08297), EC 2.7.1.107
   ATP + 1,2-Diacyl-sn-glycerol dihexadecanoyl -> ADP + 1,2-dihexadecanoyl-sn-glycerol 3-phosphate  (cytosol)

548. Phospholipase A1 (phosphatidate, n-C16:0) (periplasm) (rxn09126), EC 3.1.1.32
   H2O + 1,2-dihexadecanoyl-sn-glycerol 3-phosphate -> H+ + Palmitate + 2-hexadecanoyl-sn-glycerol 3-phosphate  (cytosol)

549. Lysophospholipase L2 (2-acylglycerophosphotidate, n-C16:0) (rxn08820), EC 3.1.1.5
   H2O + 2-hexadecanoyl-sn-glycerol 3-phosphate -> H+ + Glycerol-3-phosphate + Palmitate  (cytosol)

550. Phospholipase A2 (phosphatidate, n-C16:0) (periplasm) (rxn09147), EC 3.1.1.4
   H2O + 1,2-dihexadecanoyl-sn-glycerol 3-phosphate -> H+ + Palmitate + 1-hexadecanoyl-sn-glycerol 3-phosphate  (cytosol)

551. Lysophospholipase L1 (2-acylglycerophosphotidate, n-C16:0) (periplasm) (rxn08799), EC 3.1.1.5
   H2O + 1-hexadecanoyl-sn-glycerol 3-phosphate -> H+ + Glycerol-3-phosphate + Palmitate  (cytosol)

552. palmitoyl-1-acylglycerol-3-phosphate O-acyltransferase (rxn10211), EC 2.3.1.51
   Palmitoyl-CoA + 1-hexadecanoyl-sn-glycerol 3-phosphate -> CoA + 1,2-dihexadecanoyl-sn-glycerol 3-phosphate  (cytosol)